A KEGG organism pathway
Organism: Entomospira culicis (Prokaryotes > Bacteria > Spirochaetota > Entomospira)
The steps and any description are KEGG's general ones. This genome's genes are matched to them by orthology.
Only part of this genome's gene assignments is listed here.

[Genes]
  flgB (PVA46_05760): flagellar basal-body rod protein FlgB [K02387]
  flgC (PVA46_05755): flagellar basal-body rod protein FlgC [K02388]
  flgE (PVA46_05700): flagellar hook protein FlgE [K02390]
  flgK (PVA46_00485): flagellar hook-associated protein 1 [K02396]
  PVA46_00160: flagellar biosynthesis anti-sigma factor FlgM [K02398]
  flhA (PVA46_01470): flagellar biosynthesis protein FlhA [K02400]
  flhB (PVA46_00500): flagellar biosynthesis protein FlhB [K02401]
  whiG (PVA46_03075): RNA polymerase sigma factor FliA [K02405]
  PVA46_00255: flagellin [K02406]
  PVA46_00260: flagellin [K02406]
  fliD (PVA46_00270): flagellar hook-associated protein 2 [K02407]
  fliE (PVA46_05750): flagellar hook-basal body complex protein FliE [K02408]
  fliF (PVA46_05745): flagellar M-ring protein FliF [K02409]
  fliH (PVA46_05730): flagellar assembly protein FliH [K02411]
  fliM (PVA46_00530): flagellar motor switch protein FliM [K02416]
  fliN (PVA46_00525): flagellar motor switch protein FliN [K02417]
  fliP (PVA46_00515): flagellar biosynthesis protein FliP [K02419]
  fliQ (PVA46_00510): flagellar biosynthesis protein FliQ [K02420]
  fliR (PVA46_00505): flagellar biosynthesis protein FliR [K02421]
  fliS (PVA46_02965): flagellar secretion chaperone FliS [K02422]

The pathway described above: Flagellar assembly - Entomospira culicis
KEGG pathway ecul02040
Class: Cellular Processes > Cell motility
